# Pyruvate metabolism - Antechinus flavipes (yellow-footed antechinus)
KEGG pathway afz00620
Organism: Antechinus flavipes (yellow-footed antechinus) (Eukaryotes > Animals > Mammals > other Metatheria)
The steps and any description are KEGG's general ones. This genome's genes are matched to them by orthology.
Class: Metabolism > Carbohydrate metabolism

[Pyruvate oxidation, pyruvate => acetyl-CoA (module M00307, complete in this genome)]
(1) Pyruvate + Thiamin diphosphate => 2-(alpha-Hydroxyethyl)thiamine diphosphate. Pyruvate + Thiamin diphosphate <=> 2-(alpha-Hydroxyethyl)thiamine diphosphate + CO2 (R00014, EC 1.2.4.1). Catalysed by pyruvate dehydrogenase E1 component subunit alpha: 127562789, PDHA1 (127553984); pyruvate dehydrogenase E1 component subunit beta: PDHB (127550698).
(2) 2-(alpha-Hydroxyethyl)thiamine diphosphate + Enzyme N6-(lipoyl)lysine <=> [Dihydrolipoyllysine-residue acetyltransferase] S-acetyldihydrolipoyllysine + Thiamin diphosphate (R03270, EC 1.2.4.1). Catalysed by pyruvate dehydrogenase E1 component subunit alpha: 127562789, PDHA1; pyruvate dehydrogenase E1 component subunit beta: PDHB.
(3) [Dihydrolipoyllysine-residue acetyltransferase] S-acetyldihydrolipoyllysine <=> Acetyl-CoA + Enzyme N6-(dihydrolipoyl)lysine. Acetyl-CoA + Enzyme N6-(dihydrolipoyl)lysine <=> CoA + [Dihydrolipoyllysine-residue acetyltransferase] S-acetyldihydrolipoyllysine (R02569, EC 2.3.1.12). Catalysed by pyruvate dehydrogenase E2 component (dihydrolipoyllysine-residue acetyltransferase): DLAT (127554977).
Alternative to steps 1-3: Pyruvate => Acetyl-CoA. Pyruvate + CoA + NAD+ <=> Acetyl-CoA + CO2 + NADH + H+ (R00209, EC 1.2.1.104). Catalysed by pyruvate dehydrogenase E1 component subunit alpha: 127562789, PDHA1; pyruvate dehydrogenase E1 component subunit beta: PDHB; dihydrolipoyl dehydrogenase: DLD (127564815); pyruvate dehydrogenase E2 component (dihydrolipoyllysine-residue acetyltransferase): DLAT.
(4) Enzyme N6-(dihydrolipoyl)lysine <=> Enzyme N6-(lipoyl)lysine. Enzyme N6-(dihydrolipoyl)lysine + NAD+ <=> Enzyme N6-(lipoyl)lysine + NADH + H+ (R07618, EC 1.8.1.4). Catalysed by dihydrolipoyl dehydrogenase: DLD.

[Further reactions]
(S)-Malate <=> Pyruvate + CO2. (S)-Malate + NADP+ <=> Pyruvate + CO2 + NADPH + H+ (R00216, EC 1.1.1.40). Catalysed by malate dehydrogenase (oxaloacetate-decarboxylating)(NADP+): ME3 (127555158), ME1 (127561956).
Oxaloacetate <=> (S)-Malate. (S)-Malate + NAD+ <=> Oxaloacetate + NADH + H+ (R00342, EC 1.1.1.37). Catalysed by malate dehydrogenase: MDH1 (127548129); malate dehydrogenase: MDH2 (127558658).
Phosphoenolpyruvate => Pyruvate. ATP + Pyruvate <=> ADP + Phosphoenolpyruvate (R00200, EC 2.7.1.40). Catalysed by pyruvate kinase: PKM (127551836); pyruvate kinase isozymes R/L: PKLR (127559819).
Acetyl phosphate => Acetate. Acetyl phosphate + H2O <=> Acetate + Orthophosphate (R00317, EC 3.6.1.7). Catalysed by acylphosphatase: ACYP1 (127549495), ACYP2 (127548080).
Acetyl-CoA => Acetate. Acetyl-CoA + H2O <=> CoA + Acetate (R00227, EC 3.1.2.1). Catalysed by acetyl-CoA hydrolase: ACOT12 (127559237).
Acetate <=> Acetyl adenylate. ATP + Acetate <=> Diphosphate + Acetyl adenylate (R00316, EC 6.2.1.1). Catalysed by acetyl-CoA synthetase: ACSS2 (127550345), ACSS1 (127548417).
Acetyl adenylate <=> Acetyl-CoA. Acetyl adenylate + CoA <=> AMP + Acetyl-CoA (R00236, EC 6.2.1.1). Catalysed by acetyl-CoA synthetase: ACSS2, ACSS1.
Acetyl-CoA => Acetoacetyl-CoA. 2 Acetyl-CoA <=> CoA + Acetoacetyl-CoA (R00238, EC 2.3.1.9). Catalysed by acetyl-CoA C-acetyltransferase: ACAT2 (127562380), ACAT1 (127554956).
(S)-Malate <=> Pyruvate. (S)-Malate + NAD+ <=> Pyruvate + CO2 + NADH + H+ (R00214, EC 1.1.1.38). Catalysed by malate dehydrogenase (oxaloacetate-decarboxylating): ME2 (127543490).
Pyruvate => Oxaloacetate. ATP + Pyruvate + HCO3- <=> ADP + Orthophosphate + Oxaloacetate (R00344, EC 6.4.1.1). Catalysed by pyruvate carboxylase: PC (127541890).
Acetyl-CoA => Malonyl-CoA. ATP + Acetyl-CoA + HCO3- <=> ADP + Orthophosphate + Malonyl-CoA (R00742, EC 6.4.1.2). Catalysed by acetyl-CoA carboxylase / biotin carboxylase 2: ACACB (127545590); acetyl-CoA carboxylase / biotin carboxylase 1: ACACA (127559918).
(R)-Lactate => Pyruvate. (R)-Lactate + 2 Ferricytochrome c <=> Pyruvate + 2 Ferrocytochrome c + 2 H+ (R00197, EC 1.1.2.4). Catalysed by D-lactate dehydrogenase (cytochrome): LDHD (127547683).
Phosphoenolpyruvate => Pyruvate. Nucleoside triphosphate + Pyruvate <=> NDP + Phosphoenolpyruvate (R02320, EC 2.7.1.40). Catalysed by pyruvate kinase: PKM; pyruvate kinase isozymes R/L: PKLR.
Oxaloacetate <=> Phosphoenolpyruvate. GTP + Oxaloacetate <=> GDP + Phosphoenolpyruvate + CO2 (R00431, EC 4.1.1.32). Catalysed by phosphoenolpyruvate carboxykinase (GTP): PCK1 (127548953), PCK2 (127551073).
Oxaloacetate <=> Phosphoenolpyruvate. ITP + Oxaloacetate <=> IDP + Phosphoenolpyruvate + CO2 (R00726, EC 4.1.1.32). Catalysed by phosphoenolpyruvate carboxykinase (GTP): PCK1, PCK2.
(S)-Malate <=> Fumarate. (S)-Malate <=> Fumarate + H2O (R01082, EC 4.2.1.2). Catalysed by fumarate hydratase, class II: FH (127559605).
(S)-Lactate <=> Pyruvate. (S)-Lactate + NAD+ <=> Pyruvate + NADH + H+ (R00703, EC 1.1.1.27). Catalysed by L-lactate dehydrogenase: LDHB (127564229), 127538096, LDHA (127539849), 127540293, 127540665.
Ethanol <=> Acetaldehyde. Ethanol + NADP+ <=> Acetaldehyde + NADPH + H+ (R00746, EC 1.1.1.2). Catalysed by alcohol dehydrogenase (NADP+): AKR1A1 (127563408).
Acetaldehyde <=> Acetate. Acetaldehyde + NAD+ + H2O <=> Acetate + NADH + H+ (R00710, EC 1.2.1.3). Catalysed by aldehyde dehydrogenase (NAD+): ALDH16A1 (127556545), ALDH3A2 (127558784), ALDH2 (127545479), ALDH1B1 (127560856); aldehyde dehydrogenase family 9 member A1: ALDH9A1 (127562963); aldehyde dehydrogenase family 7 member A1: ALDH7A1 (127560239).
Ethanol <=> Acetaldehyde. Ethanol + NAD+ <=> Acetaldehyde + NADH + H+ (R00754, EC 1.1.1.1). Catalysed by S-(hydroxymethyl)glutathione dehydrogenase / alcohol dehydrogenase: 127541245; alcohol dehydrogenase 1/7: 127541241, 127541243, 127541244, 127541246.
(R)-S-Lactoylglutathione => (R)-Lactate. (R)-S-Lactoylglutathione + H2O <=> Glutathione + (R)-Lactate (R01736, EC 3.1.2.6). Catalysed by hydroxyacylglutathione hydrolase: HAGH (127543400).
(R)-Lactaldehyde <=> Methylglyoxal. (R)-Lactaldehyde + NAD+ <=> Methylglyoxal + NADH + H+ (R02527, EC 1.1.1.79). Catalysed by glyoxylate/hydroxypyruvate reductase: GRHPR (127561005).
(R)-S-Lactoylglutathione <=> Methylglyoxal. (R)-S-Lactoylglutathione <=> Glutathione + Methylglyoxal (R02530, EC 4.4.1.5). Catalysed by lactoylglutathione lyase: GLO1 (127561687).

[Compounds on the reference map, across all species]
Pyruvate; Acetyl-CoA; Acetate; Oxaloacetate; Succinate; Formate; Thiamin diphosphate; Phosphoenolpyruvate; Malonyl-CoA; Acetaldehyde; Fumarate; (S)-Malate; (S)-Lactate; Acetyl phosphate; (R)-Lactate; Acetoacetyl-CoA; (S)-Lactaldehyde; Ethanol; Methylglyoxal; (R)-Lactaldehyde; (R)-2-Hydroxybutane-1,2,4-tricarboxylate; (R)-2-Ethylmalate; alpha-Isopropylmalate; Acetylenedicarboxylate; (R)-S-Lactoylglutathione; 2-Hydroxyethylenedicarboxylate; 2-(alpha-Hydroxyethyl)thiamine diphosphate; Acetyl adenylate; 2-Propylmalate; Enzyme N6-(lipoyl)lysine; Enzyme N6-(dihydrolipoyl)lysine; [Dihydrolipoyllysine-residue acetyltransferase] S-acetyldihydrolipoyllysine

[Modules complete in this genome]
Pyruvate oxidation, pyruvate => acetyl-CoA (M00307)

[Related pathways]
Glycolysis / Gluconeogenesis; Citrate cycle (TCA cycle); Fatty acid biosynthesis; Alanine, aspartate and glutamate metabolism; Glycine, serine and threonine metabolism; Valine, leucine and isoleucine biosynthesis; Glyoxylate and dicarboxylate metabolism; Propanoate metabolism; Butanoate metabolism; Nicotinate and nicotinamide metabolism
